L-homocysteine biosynthesis in Roseiflexus castenholzii DSM 13941

Class: Amino-acid biosynthesis. Proteins placed by automatic annotation (unreviewed entries).

Sub-pathway: L-homocysteine from S-adenosyl-L-homocysteine
Step 1 of 1: adenosylhomocysteinase (EC 3.13.2.1). Genes: ahcY (Rcas_0159, A7NFR5)
  S-adenosyl-L-homocysteine + H2O = L-homocysteine + adenosine [RHEA:21708]
